Malaria - Plasmodium falciparum 3D7
KEGG pathway pfa05144
Organism: Plasmodium falciparum 3D7 (Eukaryotes > Protists > Alveolates > Apicomplexans)
Derived from the reference map by orthology, which does not show that the pathway is active here.
Class: Human Diseases > Infectious disease: parasitic

Plasmodium protozoa are parasites that account for malaria infection. Sporozoite forms of the parasite are injected by mosquito bites under the skin and are carried to the liver where they develop into the merozoite form. Sporozoite invasion of hepatocytes is mediated by parasite surface protein like CSP. Subsequent infection into red blood cells (RBCs) by merozoites causes malaria disease via aberrant cytokine production and sequestration of parasite-infected red blood cells (pRBCs) to host endothelium. Microvasculature sequestration in the brain brings about cerebral malaria that can results in death or persisting neurological impairment. PfEMP1 has been suggested as the key adhesive molecule of pRBCs.

Interactions and regulation (reference wiring, genes placed by orthology):
* Key: -> activation, -| inhibition, => induced expression, =| repressed expression, --- binding, -+- dissociation, ..> indirect effect, -/- lost interaction, ... state change.
* PF3D7_0200100 [PFEMP1] group (PF3D7_0200100 [PFEMP1], PF3D7_1255200 [PFEMP1], PF3D7_1373500 [PFEMP1], PF3D7_0733000 [PFEMP1], PF3D7_0712300 [PFEMP1], PF3D7_0712800 [PFEMP1], PF3D7_0712900 [PFEMP1], PF3D7_0711700 [PFEMP1], PF3D7_0712000 [PFEMP1], PF3D7_0712400 [PFEMP1], PF3D7_0712600 [PFEMP1], PF3D7_0809100 [PFEMP1], PF3D7_0808700 [PFEMP1], PF3D7_0808600 [PFEMP1], PF3D7_0800200 [PFEMP1], PF3D7_0800100 [PFEMP1], PF3D7_1300300 [PFEMP1], PF3D7_0400100 [PFEMP1], PF3D7_0400400 [PFEMP1], PF3D7_0412400 [PFEMP1], PF3D7_0412700 [PFEMP1], PF3D7_0412900 [PFEMP1], PF3D7_0413100 [PFEMP1], PF3D7_0420700 [PFEMP1], PF3D7_0420900 [PFEMP1], PF3D7_0421100 [PFEMP1], PF3D7_0421300 [PFEMP1], PF3D7_0426000 [PFEMP1], PF3D7_0500100 [PFEMP1], PF3D7_0600200 [PFEMP1], PF3D7_0617400 [PFEMP1], PF3D7_0632800 [PFEMP1], PF3D7_0900100 [PFEMP1], PF3D7_1200100 [PFEMP1], PF3D7_1200600 [PFEMP1], PF3D7_1219300 [PFEMP1], PF3D7_1240400 [PFEMP1], PF3D7_1240600 [PFEMP1], PF3D7_1000100 [PFEMP1], PF3D7_1041300 [PFEMP1], PF3D7_1100100 [PFEMP1], PF3D7_1100200 [PFEMP1], PF3D7_1150400 [PFEMP1], PF3D7_0223500 [PFEMP1], PF3D7_0937600 [PFEMP1], PF3D7_1300100 [PFEMP1], PF3D7_0937800 [PFEMP1], PF3D7_1240300 [PFEMP1], PF3D7_0632500 [PFEMP1], PF3D7_0800300 [PFEMP1], PF3D7_1200400 [PFEMP1], PF3D7_0100100 [PFEMP1], PF3D7_0300100 [PFEMP1], PF3D7_0700100 [PFEMP1], PF3D7_0833500 [PFEMP1], PF3D7_0115700 [PFEMP1], PF3D7_1240900 [PFEMP1]) --- Chondroitin 4-sulfate; Hyaluronic acid
* PF3D7_0200100 [PFEMP1] group --- Type II A antigen/Type II B antigen

Genes:
* PF3D7_1342500: sporozoite protein essential for cell traversal [K13833]
* PF3D7_0408700: perforin-like protein 1 [K13834]
* PF3D7_1216600: cell traversal protein for ookinetes and sporozoites [K13835]
* PF3D7_0304600: circumsporozoite (CS) protein [K13836]
* PF3D7_1335900: thrombospondin-related anonymous protein [K13837]
* PF3D7_0930300: merozoite surface protein 1 [K13838]
* PF3D7_0206800: merozoite surface protein 2 [K13839]
* PF3D7_1035400: merozoite surface protein 3 [K13840]
* PF3D7_0207000: merozoite surface protein 4 [K13841]
* PF3D7_0206900.1: merozoite surface protein 5 [K13842]
* PF3D7_1035500: merozoite surface protein 6 [K13843]
* PF3D7_0502400: merozoite surface protein 8 [K13844]
* PF3D7_1133400: apical membrane antigen 1 [K13845]
* PF3D7_0731500: erythrocyte binding antigen-175 [K13847]
* PF3D7_1301600: erythrocyte binding antigen-140 [K13848]
* PF3D7_1335400: reticulocyte binding protein 2 homologue A [K13849]
* PF3D7_0424200: reticulocyte binding protein homologue 4 [K13849]
* PF3D7_1335300: reticulocyte binding protein 2 homologue B [K13849]
* PF3D7_0402300: reticulocyte binding protein homologue 1 [K13849]
* PF3D7_0200100: erythrocyte membrane protein 1, PfEMP1 [K13850]
* PF3D7_1255200: erythrocyte membrane protein 1, PfEMP1 [K13850]
* PF3D7_1373500: erythrocyte membrane protein 1, PfEMP1 [K13850]
* PF3D7_0733000: erythrocyte membrane protein 1, PfEMP1 [K13850]
* PF3D7_0712300: erythrocyte membrane protein 1, PfEMP1 [K13850]
* PF3D7_0712800: erythrocyte membrane protein 1, PfEMP1 [K13850]
* PF3D7_0712900: erythrocyte membrane protein 1, PfEMP1 [K13850]
* PF3D7_0711700: erythrocyte membrane protein 1, PfEMP1 [K13850]
* PF3D7_0712000: erythrocyte membrane protein 1, PfEMP1 [K13850]
* PF3D7_0712400: erythrocyte membrane protein 1, PfEMP1 [K13850]
* PF3D7_0712600: erythrocyte membrane protein 1, PfEMP1 [K13850]
* PF3D7_0809100: erythrocyte membrane protein 1, PfEMP1 [K13850]
* PF3D7_0808700: erythrocyte membrane protein 1, PfEMP1 [K13850]
* PF3D7_0808600: erythrocyte membrane protein 1, PfEMP1 [K13850]
* PF3D7_0800200: erythrocyte membrane protein 1, PfEMP1 [K13850]
* PF3D7_0800100: erythrocyte membrane protein 1, PfEMP1 [K13850]
* PF3D7_1300300: erythrocyte membrane protein 1, PfEMP1 [K13850]
* PF3D7_0400100: erythrocyte membrane protein 1, PfEMP1 [K13850]
* PF3D7_0400400: erythrocyte membrane protein 1, PfEMP1 [K13850]
* PF3D7_0412400: erythrocyte membrane protein 1, PfEMP1 [K13850]
* PF3D7_0412700: erythrocyte membrane protein 1, PfEMP1 [K13850]
* PF3D7_0412900: erythrocyte membrane protein 1, PfEMP1 [K13850]
* PF3D7_0413100: erythrocyte membrane protein 1, PfEMP1 [K13850]
* PF3D7_0420700: erythrocyte membrane protein 1, PfEMP1 [K13850]
* PF3D7_0420900: erythrocyte membrane protein 1, PfEMP1 [K13850]
* PF3D7_0421100: erythrocyte membrane protein 1, PfEMP1 [K13850]
* PF3D7_0421300: erythrocyte membrane protein 1, PfEMP1 [K13850]
* PF3D7_0426000: erythrocyte membrane protein 1, PfEMP1 [K13850]
* PF3D7_0500100: erythrocyte membrane protein 1, PfEMP1 [K13850]
* PF3D7_0600200: erythrocyte membrane protein 1, PfEMP1 [K13850]
* PF3D7_0617400: erythrocyte membrane protein 1, PfEMP1 [K13850]
* PF3D7_0632800: erythrocyte membrane protein 1, PfEMP1 [K13850]
* PF3D7_0900100: erythrocyte membrane protein 1, PfEMP1 [K13850]
* PF3D7_1200100: erythrocyte membrane protein 1, PfEMP1 [K13850]
* PF3D7_1200600: erythrocyte membrane protein 1, PfEMP1 [K13850]
* PF3D7_1219300: erythrocyte membrane protein 1, PfEMP1 [K13850]
* PF3D7_1240400: erythrocyte membrane protein 1, PfEMP1 [K13850]
* PF3D7_1240600: erythrocyte membrane protein 1, PfEMP1 [K13850]
* PF3D7_1000100: erythrocyte membrane protein 1, PfEMP1 [K13850]
* PF3D7_1041300: erythrocyte membrane protein 1, PfEMP1 [K13850]
* PF3D7_1100100: erythrocyte membrane protein 1, PfEMP1 [K13850]
* PF3D7_1100200: erythrocyte membrane protein 1, PfEMP1 [K13850]
* PF3D7_1150400: erythrocyte membrane protein 1, PfEMP1 [K13850]
* PF3D7_0223500: erythrocyte membrane protein 1, PfEMP1 [K13850]
* PF3D7_0937600: erythrocyte membrane protein 1, PfEMP1 [K13850]
* PF3D7_1300100: erythrocyte membrane protein 1, PfEMP1 [K13850]
* PF3D7_0937800: erythrocyte membrane protein 1, PfEMP1 [K13850]
* PF3D7_1240300: erythrocyte membrane protein 1, PfEMP1 [K13850]
* PF3D7_0632500: erythrocyte membrane protein 1, PfEMP1 [K13850]
* PF3D7_0800300: erythrocyte membrane protein 1, PfEMP1 [K13850]
* PF3D7_1200400: erythrocyte membrane protein 1, PfEMP1 [K13850]
* PF3D7_0100100: erythrocyte membrane protein 1, PfEMP1 [K13850]
* PF3D7_0300100: erythrocyte membrane protein 1, PfEMP1 [K13850]
* PF3D7_0700100: erythrocyte membrane protein 1, PfEMP1 [K13850]
* PF3D7_0833500: erythrocyte membrane protein 1, PfEMP1 [K13850]
* PF3D7_0115700: erythrocyte membrane protein 1, PfEMP1 [K13850]
* PF3D7_1240900: erythrocyte membrane protein 1, PfEMP1 [K13850]
* PF3D7_1300200: rifin [K13851]
* PF3D7_1300700: rifin [K13851]
* PF3D7_0732300: rifin [K13851]
* PF3D7_0732500: rifin [K13851]
* PF3D7_0713000: rifin [K13851]
* PF3D7_0701800: rifin [K13851]
* PF3D7_0732200: rifin [K13851]
* PF3D7_0732400: rifin [K13851]
* PF3D7_0732700: rifin [K13851]
* PF3D7_0732900: rifin [K13851]
* PF3D7_0632400: rifin [K13851]
* PF3D7_0632700: rifin [K13851]
* PF3D7_0900200: rifin [K13851]
* PF3D7_0900300: rifin [K13851]
* PF3D7_0900400: rifin [K13851]
* PF3D7_0900500: rifin [K13851]
* PF3D7_0900600: rifin [K13851]
* PF3D7_0900700: rifin [K13851]
* PF3D7_0901000: rifin [K13851]
* PF3D7_0901100: rifin [K13851]
* PF3D7_0901300: rifin [K13851]
* PF3D7_0901400: rifin [K13851]
* PF3D7_0901500: rifin [K13851]
* PF3D7_0937300: rifin [K13851]
* PF3D7_0937400: rifin [K13851]
* PF3D7_0937500: rifin [K13851]
* PF3D7_0937700: rifin [K13851]
* PF3D7_1200200: rifin [K13851]
* PF3D7_1200300: rifin [K13851]
* PF3D7_1200500: rifin [K13851]
* PF3D7_1253700: rifin [K13851]
* PF3D7_1254000: rifin [K13851]
* PF3D7_1254200: rifin [K13851]
* PF3D7_1254400: rifin [K13851]
* PF3D7_1254500: rifin [K13851]
* PF3D7_1254800: rifin [K13851]
* PF3D7_1255000: rifin [K13851]
* PF3D7_1255100: rifin [K13851]
* PF3D7_0808900: rifin [K13851]
* PF3D7_0808800: rifin [K13851]
* PF3D7_0800500: rifin [K13851]
* PF3D7_1000200: rifin [K13851]
* PF3D7_1000300: rifin [K13851]
* PF3D7_1000400: rifin [K13851]
* PF3D7_1000600: rifin [K13851]
* PF3D7_1040000: rifin [K13851]
* PF3D7_1040100: rifin [K13851]
* PF3D7_1040300: rifin [K13851]
* PF3D7_1040400: rifin [K13851]
* PF3D7_1040500: rifin [K13851]
* PF3D7_1040700: rifin [K13851]
* PF3D7_1040800: rifin [K13851]
* PF3D7_1040900: rifin [K13851]
* PF3D7_1041000: rifin [K13851]
* PF3D7_1041100: rifin [K13851]
* PF3D7_1041200: rifin [K13851]
* PF3D7_1100300: rifin [K13851]
* PF3D7_1100400: rifin [K13851]
* PF3D7_1100500: rifin [K13851]
* PF3D7_1101200: rifin [K13851]
* PF3D7_1101300: rifin [K13851]
* PF3D7_1149800: rifin [K13851]
* PF3D7_1150000: rifin [K13851]
* PF3D7_1150200: rifin [K13851]
* PF3D7_1150300: rifin [K13851]
* PF3D7_1300400: rifin [K13851]
* PF3D7_1300500: rifin [K13851]
* PF3D7_1300600: rifin [K13851]
* PF3D7_1400200: rifin [K13851]
* PF3D7_1400300: rifin [K13851]
* PF3D7_1400400: rifin [K13851]
* PF3D7_1400500: rifin [K13851]
* PF3D7_1400600: rifin [K13851]
* PF3D7_1400800: rifin [K13851]
* PF3D7_1479400: rifin [K13851]
* PF3D7_1479600: rifin [K13851]
* PF3D7_1479700: rifin [K13851]
* PF3D7_1479800: rifin [K13851]
* PF3D7_1480000: rifin [K13851]
* PF3D7_0200200: rifin [K13851]
* PF3D7_0200500: rifin [K13851]
* PF3D7_0200600: rifin [K13851]
* PF3D7_0200700: rifin [K13851]
* PF3D7_0201000: rifin [K13851]
* PF3D7_0201200: rifin [K13851]
* PF3D7_0222500: rifin [K13851]
* PF3D7_0222600: rifin [K13851]
* PF3D7_0222700: rifin [K13851]
* PF3D7_0223100: rifin [K13851]
* PF3D7_0223200: rifin [K13851]
* PF3D7_0223400: rifin [K13851]
* PF3D7_0400300: rifin [K13851]
* PF3D7_0400500: rifin [K13851]
* PF3D7_0400700: rifin [K13851]
* PF3D7_0400900: rifin [K13851]
* PF3D7_0401000: rifin [K13851]
* PF3D7_0401300: rifin [K13851]
* PF3D7_0401400: rifin [K13851]
* PF3D7_0413200: rifin [K13851]
* PF3D7_0413300: rifin [K13851]
* PF3D7_0421200: rifin [K13851]
* PF3D7_0425700: rifin [K13851]
* PF3D7_0425900: rifin [K13851]
* PF3D7_0500400: rifin [K13851]
* PF3D7_0532900: rifin [K13851]
* PF3D7_0600300: rifin [K13851]
* PF3D7_0600500: rifin [K13851]
* PF3D7_0600700: rifin [K13851]
* PF3D7_0617700: rifin [K13851]
* PF3D7_0632000: rifin [K13851]
* PF3D7_0632100: rifin [K13851]
* PF3D7_0632200: rifin [K13851]
* PF3D7_0632300: rifin [K13851]
* PF3D7_0100800: rifin [K13851]
* PF3D7_1101100: rifin [K13851]
* PF3D7_1254700: rifin [K13851]
* PF3D7_0300200: rifin [K13851]
* PF3D7_1373400: rifin [K13851]
* PF3D7_0833000: rifin [K13851]
* PF3D7_0800400: rifin [K13851]
* PF3D7_0300400: stevor [K13852]
* PF3D7_0115400: stevor [K13852]
* PF3D7_0201300: stevor [K13852]
* PF3D7_1040200: stevor [K13852]
* PF3D7_1300900: stevor [K13852]
* PF3D7_0732000: stevor [K13852]
* PF3D7_1149900: stevor [K13852]
* PF3D7_1400700: stevor [K13852]
* PF3D7_1479500: stevor [K13852]
* PF3D7_0200400: stevor [K13852]
* PF3D7_0222800: stevor [K13852]
* PF3D7_0400800: stevor [K13852]
* PF3D7_0402600: stevor [K13852]
* PF3D7_0617600: stevor [K13852]
* PF3D7_0631900: stevor [K13852]
* PF3D7_0901600: stevor [K13852]
* PF3D7_1254100: stevor [K13852]
* PF3D7_1254300: stevor [K13852]
* PF3D7_0324600: stevor [K13852]
* PF3D7_0425500: stevor [K13852]
* PF3D7_1372800: stevor [K13852]
* PF3D7_0832900: stevor [K13852]

Compounds on the reference map, across all species:
Nitric oxide; Chondroitin 4-sulfate; Type II B antigen; Type II A antigen; Hyaluronic acid

References:
* Morahan BJ et al. No TRAP, no invasion. Trends Parasitol 25:77-84 (2009) doi:10.1016/j.pt.2008.11.004
* Shakibaei M and Frevert U. Dual interaction of the malaria circumsporozoite protein with the low density lipoprotein receptor-related protein (LRP) and heparan sulfate proteoglycans. J Exp Med 184:1699-711 (1996) PMID:8920859
* Silvie O et al. Malaria sporozoite: migrating for a living. Trends Mol Med 10:97-100; discussion 100-1 (2004) doi:10.1016/j.molmed.2004.01.004
* Mota MM et al. Targeting Plasmodium host cells: survival within hepatocytes. Trends Mol Med 10:487-92 (2004) doi:10.1016/j.molmed.2004.08.003
* Cowman AF and Crabb BS. The Plasmodium falciparum genome--a blueprint for erythrocyte invasion. Science 298:126-8 (2002) doi:10.1126/science.1078169
* O'Donnell RA and Blackman MJ. The role of malaria merozoite proteases in red blood cell invasion. Curr Opin Microbiol 8:422-7 (2005) doi:10.1016/j.mib.2005.06.018
* Iyer J et al. Invasion of host cells by malaria parasites: a tale of two protein families. Mol Microbiol 65:231-49 (2007) doi:10.1111/j.1365-2958.2007.05791.x
* Chitnis CE. Molecular insights into receptors used by malaria parasites for erythrocyte invasion. Curr Opin Hematol 8:85-91 (2001) doi:10.1097/00062752-200103000-00005
* Rasti N et al. Molecular aspects of malaria pathogenesis. FEMS Immunol Med Microbiol 41:9-26 (2004) doi:10.1016/j.femsim.2004.01.010
* Clark IA et al. Proposed link between cytokines, nitric oxide and human cerebral malaria. Parasitol Today 7:205-7 (1991) doi:10.1016/0169-4758(91)90142-B
* Hisaeda H et al. Malaria parasites require TLR9 signaling for immune evasion by activating regulatory T cells. J Immunol 180:2496-503 (2008) doi:10.4049/jimmunol.180.4.2496
* Chen Q et al. Molecular aspects of severe malaria. Clin Microbiol Rev 13:439-50 (2000) doi:10.1128/CMR.13.3.439-450.2000
* Miller LH et al. The pathogenic basis of malaria. Nature 415:673-9 (2002) doi:10.1038/415673a
* Faille D et al. Platelet-endothelial cell interactions in cerebral malaria: the end of a cordial understanding. Thromb Haemost 102:1093-102 (2009) doi:10.1160/TH09-05-0337
* Schofield L and Grau GE. Immunological processes in malaria pathogenesis. Nat Rev Immunol 5:722-35 (2005) doi:10.1038/nri1686
* Ishino T et al. Cell-passage activity is required for the malarial parasite to cross the liver sinusoidal cell layer. PLoS Biol 2:E4 (2004) doi:10.1371/journal.pbio.0020004
* Kariu T et al. CelTOS, a novel malarial protein that mediates transmission to mosquito and vertebrate hosts. Mol Microbiol 59:1369-79 (2006) doi:10.1111/j.1365-2958.2005.05024.x
* Cox D and McConkey S. The role of platelets in the pathogenesis of cerebral malaria. Cell Mol Life Sci 67:557-68 (2010) doi:10.1007/s00018-009-0211-3
